Pathway: Phenylalanine metabolism - Oryctolagus cuniculus (rabbit)
KEGG pathway ocu00360
Organism: Oryctolagus cuniculus (rabbit) (Eukaryotes > Animals > Mammals > Lagomorpha)
Projected from a reference pathway through KEGG orthologs, so not all of it need apply to this organism.
Class: Metabolism > Amino acid metabolism

Reactions
- Phenylacetyl-CoA => Phenylacetylglycine. Phenylacetyl-CoA + Glycine <=> Phenylacetylglycine + CoA (R05841, EC 2.3.1.192). Catalysed by glycine N-phenylacetyltransferase: 100353150.
- Phenylpyruvate <=> L-Phenylalanine. L-Phenylalanine + 2-Oxoglutarate <=> Phenylpyruvate + L-Glutamate (R00694, EC 2.6.1.1, 2.6.1.5). Catalysed by tyrosine aminotransferase: TAT (100356286); aspartate aminotransferase, cytoplasmic: GOT1 (100340431), GOT1L1 (100339345); aspartate aminotransferase, mitochondrial: GOT2 (100348732).
- Phenylpyruvate => 2-Hydroxyphenylacetate. Phenylpyruvate + Oxygen <=> 2-Hydroxyphenylacetate + CO2 (R01372, EC 1.13.11.27). Catalysed by 4-hydroxyphenylpyruvate dioxygenase: HPD (100347363).
- Phenylacetaldehyde <=> Phenylacetic acid. Phenylacetaldehyde + NAD+ + H2O <=> Phenylacetic acid + NADH + H+ (R02536, EC 1.2.1.5). Catalysed by aldehyde dehydrogenase (NAD(P)+): ALDH3B1 (103346087).
- Phenylacetaldehyde <=> Phenylacetic acid. Phenylacetaldehyde + NADP+ + H2O <=> Phenylacetic acid + NADPH + H+ (R02537, EC 1.2.1.5). Catalysed by aldehyde dehydrogenase (NAD(P)+): ALDH3B1.
- Phenylpyruvate <=> 2-Hydroxy-3-phenylpropenoate (R01378, EC 5.3.2.1). Catalysed by phenylpyruvate tautomerase: MIF (100338701).
- L-Phenylalanine => Phenylpyruvate. L-Phenylalanine + H2O + Oxygen <=> Phenylpyruvate + Ammonia + Hydrogen peroxide (R00689, EC 1.4.3.2). Catalysed by L-amino-acid oxidase: 100355677, IL4I1 (103347204), 100353438.
- L-Phenylalanine => Phenethylamine. L-Phenylalanine <=> Phenethylamine + CO2 (R00699, EC 4.1.1.28). Catalysed by aromatic-L-amino-acid/L-tryptophan decarboxylase: DDC (100355492).
- Phenethylamine <=> Phenylacetaldehyde. Phenethylamine + Oxygen + H2O <=> Phenylacetaldehyde + Ammonia + Hydrogen peroxide (R02613, EC 1.4.3.21, 1.4.3.4). Catalysed by monoamine oxidase: MAOB (100357007), MAOA (100345623); primary-amine oxidase: 100346229, 100353463.
- L-Phenylalanine => L-Tyrosine. Tetrahydrobiopterin + L-Phenylalanine + Oxygen <=> Dihydrobiopterin + L-Tyrosine + H2O (R01795, EC 1.14.16.1). Catalysed by phenylalanine-4-hydroxylase: PAH (100354678).

Compounds on the reference map, across all species
Pyruvate; Acetyl-CoA; Succinate; L-Phenylalanine; L-Tyrosine; Acetaldehyde; Succinyl-CoA; Fumarate; Phenylpyruvate; trans-Cinnamate; Benzoyl-CoA; Phenylacetyl-CoA; 2-Hydroxy-2,4-pentadienoate; Phenylacetaldehyde; 4-Hydroxyphenylacetate; 3-(2-Hydroxyphenyl)propanoate; trans-2-Hydroxycinnamate; alpha-Oxo-benzeneacetic acid; 3-Oxoadipyl-CoA; D-Phenylalanine; 2-Phenylacetamide; 2-Hydroxy-3-phenylpropenoate; N-Acetyl-L-phenylalanine; 4-Hydroxy-2-oxopentanoate; 3-(2,3-Dihydroxyphenyl)propanoate; Phenylacetylglutamine; 2-Hydroxy-6-oxonona-2,4-diene-1,9-dioate; Phenethylamine; 3-Hydroxyphenylacetate; Phenylacetylglycine; Phenyllactate; Phenylpropanoate; 2-Hydroxyphenylacetate; Phenylethyl alcohol; 2,6-Dihydroxyphenylacetate; Phenylacetic acid; 3-(3-Hydroxyphenyl)propanoic acid; cis-3-(Carboxy-ethyl)-3,5-cyclo-hexadiene-1,2-diol; trans-3-Hydroxycinnamate; cis-3-(3-Carboxyethenyl)-3,5-cyclohexadiene-1,2-diol; trans-2,3-Dihydroxycinnamate; 2-Hydroxy-6-ketononatrienedioate; 5-Carboxy-2-pentenoyl-CoA; (3S)-3-Hydroxyadipyl-CoA; Phenylglyoxylyl-CoA; 3-Oxo-5,6-dehydrosuberyl-CoA; 3-Oxo-5,6-dehydrosuberyl-CoA semialdehyde; 2-Oxepin-2(3H)-ylideneacetyl-CoA; 2-(1,2-Epoxy-1,2-dihydrophenyl)acetyl-CoA

Related pathways
- Glycolysis / Gluconeogenesis; Citrate cycle (TCA cycle); Tyrosine metabolism; Phenylalanine, tyrosine and tryptophan biosynthesis

References
- Nishizuka Y et al. [Cellular Functions and Metabolic Maps] (In Japanese) Tokyo Kagaku Dojin (1997)
- Arai H et al. Genetic organization and characteristics of the 3-(3-hydroxyphenyl)propionic acid degradation pathway of Comamonas testosteroni TA441. Microbiology 145 ( Pt 10):2813-20 (1999) doi:10.1099/00221287-145-10-2813
- Diaz E et al. Characterization of the hca cluster encoding the dioxygenolytic pathway for initial catabolism of 3-phenylpropionic acid in Escherichia coli K-12. J Bacteriol 180:2915-23 (1998) PMID:9603882
- Ferrandez A et al. Genetic characterization and expression in heterologous hosts of the 3-(3-hydroxyphenyl)propionate catabolic pathway of Escherichia coli K-12. J Bacteriol 179:2573-81 (1997) PMID:9098055
- Hwang JY et al. Simultaneous synthesis of 2-phenylethanol and L-homophenylalanine using aromatic transaminase with yeast Ehrlich pathway. Biotechnol Bioeng 102:1323-9 (2009) doi:10.1002/bit.22178
- Teufel R et al. Bacterial phenylalanine and phenylacetate catabolic pathway revealed. Proc Natl Acad Sci U S A 107:14390-5 (2010) doi:10.1073/pnas.1005399107
